Pyruvate metabolism - Methylophaga thalassica
KEGG pathway mtha00620
Organism: Methylophaga thalassica (Prokaryotes > Bacteria > other Gammaproteobacteria > Methylophaga)
Derived from the reference map by orthology, which does not show that the pathway is active here.
Class: Metabolism > Carbohydrate metabolism

## Pyruvate oxidation, pyruvate => acetyl-CoA (module M00307, complete in this genome)
1. Pyruvate + Thiamin diphosphate => 2-(alpha-Hydroxyethyl)thiamine diphosphate. Pyruvate + Thiamin diphosphate <=> 2-(alpha-Hydroxyethyl)thiamine diphosphate + CO2 (R00014, EC 1.2.4.1). Catalysed by pyruvate dehydrogenase E1 component: aceE (VSX76_11010).
2. 2-(alpha-Hydroxyethyl)thiamine diphosphate + Enzyme N6-(lipoyl)lysine <=> [Dihydrolipoyllysine-residue acetyltransferase] S-acetyldihydrolipoyllysine + Thiamin diphosphate (R03270, EC 1.2.4.1). Catalysed by pyruvate dehydrogenase E1 component: aceE.
3. [Dihydrolipoyllysine-residue acetyltransferase] S-acetyldihydrolipoyllysine <=> Acetyl-CoA + Enzyme N6-(dihydrolipoyl)lysine. Acetyl-CoA + Enzyme N6-(dihydrolipoyl)lysine <=> CoA + [Dihydrolipoyllysine-residue acetyltransferase] S-acetyldihydrolipoyllysine (R02569, EC 2.3.1.12). Catalysed by pyruvate dehydrogenase E2 component (dihydrolipoyllysine-residue acetyltransferase): VSX76_11005.
- Alternative to steps 1-3: Pyruvate => Acetyl-CoA. Pyruvate + CoA + NAD+ <=> Acetyl-CoA + CO2 + NADH + H+ (R00209, EC 1.2.1.104). Catalysed by pyruvate dehydrogenase E1 component: aceE; dihydrolipoyl dehydrogenase: VSX76_05450, lpdA (VSX76_11000); pyruvate dehydrogenase E2 component (dihydrolipoyllysine-residue acetyltransferase): VSX76_11005.
4. Enzyme N6-(dihydrolipoyl)lysine <=> Enzyme N6-(lipoyl)lysine. Enzyme N6-(dihydrolipoyl)lysine + NAD+ <=> Enzyme N6-(lipoyl)lysine + NADH + H+ (R07618, EC 1.8.1.4). Catalysed by dihydrolipoyl dehydrogenase: VSX76_05450, lpdA.

## Further reactions
- Phosphoenolpyruvate => Oxaloacetate. Orthophosphate + Oxaloacetate <=> H2O + Phosphoenolpyruvate + CO2 (R00345, EC 4.1.1.31). Catalysed by phosphoenolpyruvate carboxylase: ppc (VSX76_13560).
- Acetyl phosphate <=> Acetate. ATP + Acetate <=> ADP + Acetyl phosphate (R00315, EC 2.7.2.1). Catalysed by acetate kinase: VSX76_00115, VSX76_08775.
- Pyruvate <=> Phosphoenolpyruvate. ATP + Pyruvate + H2O <=> AMP + Phosphoenolpyruvate + Orthophosphate (R00199, EC 2.7.9.2). Catalysed by pyruvate, water dikinase: ppsA (VSX76_07480).
- Phosphoenolpyruvate => Pyruvate. ATP + Pyruvate <=> ADP + Phosphoenolpyruvate (R00200, EC 2.7.1.40). Catalysed by pyruvate kinase: pyk (VSX76_03695).
- Acetyl phosphate => Acetate. Acetyl phosphate + H2O <=> Acetate + Orthophosphate (R00317, EC 3.6.1.7). Catalysed by acylphosphatase: VSX76_14860.
- Acetate <=> Acetyl adenylate. ATP + Acetate <=> Diphosphate + Acetyl adenylate (R00316, EC 6.2.1.1). Catalysed by acetyl-CoA synthetase: acs (VSX76_08510).
- Acetyl adenylate <=> Acetyl-CoA. Acetyl adenylate + CoA <=> AMP + Acetyl-CoA (R00236, EC 6.2.1.1). Catalysed by acetyl-CoA synthetase: acs.
- (S)-Malate <=> Pyruvate. (S)-Malate + NAD+ <=> Pyruvate + CO2 + NADH + H+ (R00214, EC 1.1.1.38). Catalysed by malate dehydrogenase (oxaloacetate-decarboxylating): VSX76_07885.
- Pyruvate => Oxaloacetate. ATP + Pyruvate + HCO3- <=> ADP + Orthophosphate + Oxaloacetate (R00344, EC 6.4.1.1). Catalysed by pyruvate carboxylase subunit A: VSX76_03185; pyruvate carboxylase subunit B: oadA (VSX76_03180).
- Acetyl-CoA => Malonyl-CoA. ATP + Acetyl-CoA + HCO3- <=> ADP + Orthophosphate + Malonyl-CoA (R00742, EC 6.4.1.2). Catalysed by acetyl-CoA carboxylase, biotin carboxylase subunit: accC (VSX76_16220); acetyl-CoA carboxylase carboxyl transferase subunit alpha: VSX76_07755; acetyl-CoA carboxylase carboxyl transferase subunit beta: accD (VSX76_08045); acetyl-CoA carboxylase biotin carboxyl carrier protein: accB (VSX76_16215).
- Acetyl-CoA => alpha-Isopropylmalate. alpha-Isopropylmalate + CoA <=> Acetyl-CoA + 3-Methyl-2-oxobutanoic acid + H2O (R01213, EC 2.3.3.13). Catalysed by 2-isopropylmalate synthase: VSX76_09660, leuA (VSX76_13895).
- Pyruvate <=> (R)-Lactate. (R)-Lactate + Quinone <=> Pyruvate + Hydroquinone (R11591, EC 1.1.5.12). Catalysed by D-lactate dehydrogenase (quinone): dld (VSX76_01550).
- (R)-Lactate <=> Pyruvate. (R)-Lactate + NAD+ <=> Pyruvate + NADH + H+ (R00704, EC 1.1.1.28). Catalysed by D-lactate dehydrogenase (quinone): dld; D-lactate dehydrogenase: VSX76_10865.
- Phosphoenolpyruvate => Pyruvate. Nucleoside triphosphate + Pyruvate <=> NDP + Phosphoenolpyruvate (R02320, EC 2.7.1.40). Catalysed by pyruvate kinase: pyk.
- Oxaloacetate => Pyruvate. Oxaloacetate + 2 Sodium cation <=> Pyruvate + CO2 + 2 Sodium cation (R12212, EC 7.2.4.2). Catalysed by oxaloacetate decarboxylase (Na+ extruding) subunit alpha: oadA (VSX76_10820); oxaloacetate decarboxylase (Na+ extruding) subunit gamma: VSX76_10815; carboxybiotin decarboxylase: VSX76_10825.
- (S)-Malate <=> Fumarate. (S)-Malate <=> Fumarate + H2O (R01082, EC 4.2.1.2). Catalysed by fumarate hydratase, class I: VSX76_11780.
- (S)-Malate <=> Oxaloacetate. (S)-Malate + FAD <=> Oxaloacetate + FADH2 (R01257, EC 1.1.5.4). Catalysed by malate dehydrogenase (quinone): VSX76_11645.
- Ethanol <=> Acetaldehyde. Ethanol + NADP+ <=> Acetaldehyde + NADPH + H+ (R00746, EC 1.1.1.2). Catalysed by alcohol/geraniol dehydrogenase (NADP+): VSX76_08915; alcohol dehydrogenase (NADP+): VSX76_09995.
- Acetaldehyde <=> Acetate. Acetaldehyde + NAD+ + H2O <=> Acetate + NADH + H+ (R00710, EC 1.2.1.3). Catalysed by alcohol / (R,R)-butanediol / aldehyde dehydrogenase: VSX76_08900.
- Acetaldehyde <=> Acetate. Acetaldehyde + NADP+ + H2O <=> Acetate + NADPH + H+ (R00711, EC 1.2.1.-). Catalysed by aldehyde dehydrogenase: VSX76_08515.
- Ethanol <=> Acetaldehyde. Ethanol + NAD+ <=> Acetaldehyde + NADH + H+ (R00754, EC 1.1.1.1). Catalysed by alcohol / (R,R)-butanediol / aldehyde dehydrogenase: VSX76_08900.
- (R)-S-Lactoylglutathione => (R)-Lactate. (R)-S-Lactoylglutathione + H2O <=> Glutathione + (R)-Lactate (R01736, EC 3.1.2.6). Catalysed by hydroxyacylglutathione hydrolase: gloB (VSX76_03615), VSX76_12065.
- (R)-S-Lactoylglutathione <=> Methylglyoxal. (R)-S-Lactoylglutathione <=> Glutathione + Methylglyoxal (R02530, EC 4.4.1.5). Catalysed by lactoylglutathione lyase: gloA (VSX76_16300).
- Ethanol <=> Acetaldehyde. Ethanol + 2 Ferricytochrome cL <=> Acetaldehyde + 2 Ferrocytochrome cL + 2 H+ (R09127, EC 1.1.2.7). Catalysed by methanol dehydrogenase (cytochrome c) subunit 1: VSX76_03545; methanol dehydrogenase (cytochrome c) subunit 2: VSX76_03530.

## Modules complete in this genome
- Pyruvate oxidation, pyruvate => acetyl-CoA (M00307)
